AGORA2 Mediterraneibacter massiliensis DSM 100837: Arginine and proline metabolism
Organism: Mediterraneibacter massiliensis DSM 100837
14 reactions and 16 genes.
Reactions are grouped by the subsystem they have in other AGORA2 strains.

reaction | equation | compartment | EC | gene rule | PMID
5-Aminopentanoate:lipoate oxidoreductase (cyclizing) | 5-Aminopentanoate + Lipoate ⇌ dihydrolipoate + H+ + D-proline | cytoplasm | 1.4.1.12, 1.21.4.1 | BN3282_RS14660 or BN3282_RS07095 or BN3282_RS07095 | -
proline racemase | L-proline ⇌ D-proline | cytoplasm | 5.1.1.4 | BN3282_RS07080 | -
acetylornithine transaminase | N(2)-acetyl-L-ornithine + 2-Oxoglutarate ⇌ 2-acetamido-5-oxopentanoate + L-glutamate | cytoplasm | 2.6.1.11 | BN3282_RS10170 | -
glutamate 5-kinase | ATP + L-glutamate → ADP + L-Glutamate 5-phosphate | cytoplasm | 2.7.2.11 | BN3282_RS10140 | -
Glutamate-5-semialdehyde dehydrogenase, reversible | L-Glutamate 5-phosphate + H+ + NADPH ⇌ L-Glutamate 5-semialdehyde + NADP+ + phosphate | cytoplasm | 1.2.1.41 | BN3282_RS10145 | -
ornithine transacetylase | N(2)-acetyl-L-ornithine + L-glutamate ⇌ N-acetyl-L-glutamate(2-) + Ornithine | cytoplasm | 2.3.1.35 | BN3282_RS10160 | -
acetylglutamate kinase | N-acetyl-L-glutamate(2-) + ATP → N-acetyl-L-gamma-glutamyl phosphate(3-) + ADP | cytoplasm | 2.7.2.8 | BN3282_RS10165 | -
ornithine cyclodeaminase | Ornithine → Ammonium + L-proline | cytoplasm | 4.3.1.12 | BN3282_RS09205 or BN3282_RS08290 | -
L-ProlineNADP+ 5-oxidoreductase | NADP+ + L-proline ⇌ 1-Pyrroline-5-carboxylate + 2 H+ + NADPH | cytoplasm | 1.5.1.2 | BN3282_RS03000 | -
L-ProlineNAD+ 5-Oxidoreductase | NAD+ + L-proline → 1-Pyrroline-5-carboxylate + 2 H+ + NADH | cytoplasm | 1.5.1.2, 1.5.99.8 | BN3282_RS03000 | -
Carbamate kinase | ATP + CO2 + Ammonium ⇌ ADP + Carbamoyl phosphate + 2 H+ | cytoplasm | 2.7.2.2 | BN3282_RS07930 | -
2-dehydro-3-deoxy-phosphogluconate aldolase | 4-hydroxy-2-oxoglutarate(2-) ⇌ glyoxylate + Pyruvate | cytoplasm | 4.1.2.14 | (BN3282_RS02465 or BN3282_RS02510) and (BN3282_RS02465 or BN3282_RS02510) | -
methylthioadenosine nucleosidase | 5-Methylthioadenosine + H2O → 5-Methylthio-D-ribose + Adenine | cytoplasm | 3.2.2.16 | BN3282_RS11380 and BN3282_RS11380 | -
5-Methylthioribose-1-Phosphate Isomerase | 5-Methylthio-5-deoxy-D-ribose 1-phosphate ⇌ 5-Methylthio-5-deoxy-D-ribulose 1-phosphate | cytoplasm | 5.3.1.23 | BN3282_RS08540 | -

Genes: BN3282_RS14660, BN3282_RS07095, BN3282_RS10165, BN3282_RS10170, BN3282_RS07930, BN3282_RS02465, BN3282_RS02510, BN3282_RS10145, BN3282_RS10140, BN3282_RS11380, BN3282_RS08540, BN3282_RS09205, BN3282_RS08290, BN3282_RS10160, BN3282_RS03000, BN3282_RS07080